# Taurine and hypotaurine metabolism - Leclercia pneumoniae
KEGG pathway lpnu00430
Organism: Leclercia pneumoniae (Prokaryotes > Bacteria > Enterobacteria > Leclercia)
The steps and any description are KEGG's general ones. This genome's genes are matched to them by orthology.
Only part of this genome's gene assignments is listed here.
Class: Metabolism > Metabolism of other amino acids

Phosphate acetyltransferase-acetate kinase pathway, acetyl-CoA => acetate (module M00579, complete in this genome):
1. Acetyl-CoA <=> Acetyl phosphate. Acetyl-CoA + Orthophosphate <=> CoA + Acetyl phosphate (R00230, EC 2.3.1.8). Catalysed by phosphate acetyltransferase: pta (KQ929_05970).
2. Acetyl phosphate <=> Acetate. ATP + Acetate <=> ADP + Acetyl phosphate (R00315, EC 2.7.2.1). Catalysed by acetate kinase: ackA (KQ929_05975).

Further reactions:
Taurine => Aminoacetaldehyde + Sulfite. Taurine + 2-Oxoglutarate + Oxygen <=> Sulfite + Aminoacetaldehyde + Succinate + CO2 (R05320, EC 1.14.11.17). Catalysed by taurine dioxygenase: tauD (KQ929_16290).

Modules complete in this genome:
Phosphate acetyltransferase-acetate kinase pathway, acetyl-CoA => acetate (M00579)
